Arginine and proline metabolism - Malaciobacter molluscorum
KEGG pathway amol00330
Organism: Malaciobacter molluscorum (Prokaryotes > Bacteria > Campylobacterota > Malaciobacter)
Projected from a reference pathway through KEGG orthologs, so not all of it need apply to this organism.
Class: Metabolism > Amino acid metabolism

Proline biosynthesis, glutamate => proline (module M00015, complete in this genome)
1) L-Glutamate => L-Glutamyl 5-phosphate. ATP + L-Glutamate <=> ADP + L-Glutamyl 5-phosphate (R00239, EC 2.7.2.11). Catalysed by glutamate 5-kinase: proB (AMOL_2026).
2) L-Glutamyl 5-phosphate => L-Glutamate 5-semialdehyde. L-Glutamate 5-semialdehyde + Orthophosphate + NADP+ <=> L-Glutamyl 5-phosphate + NADPH + H+ (R03313, EC 1.2.1.41). Catalysed by glutamate-5-semialdehyde dehydrogenase: proA (AMOL_0037).
3) L-Glutamate 5-semialdehyde <=> (S)-1-Pyrroline-5-carboxylate. L-Glutamate 5-semialdehyde <=> (S)-1-Pyrroline-5-carboxylate + H2O (R03314). Non-enzymatic.
4) (S)-1-Pyrroline-5-carboxylate <=> L-Proline. L-Proline + NADP+ <=> (S)-1-Pyrroline-5-carboxylate + NADPH + H+ (R01251, EC 1.5.1.2). Catalysed by pyrroline-5-carboxylate reductase: proC (AMOL_0649).

Proline degradation, proline => glutamate (module M00970, complete in this genome)
1) L-Proline => (S)-1-Pyrroline-5-carboxylate. L-Proline + Quinone <=> (S)-1-Pyrroline-5-carboxylate + Hydroquinone (R01253, EC 1.5.5.2). Catalysed by RHH-type transcriptional regulator, proline utilization regulon repressor / proline dehydrogenase / delta 1-pyrroline-5-carboxylate dehydrogenase: putA (AMOL_1513).
2) (S)-1-Pyrroline-5-carboxylate <=> L-Glutamate 5-semialdehyde. L-Glutamate 5-semialdehyde <=> (S)-1-Pyrroline-5-carboxylate + H2O (R03314). Non-enzymatic.
3) L-Glutamate 5-semialdehyde => L-Glutamate. L-Glutamate 5-semialdehyde + NADP+ + H2O <=> L-Glutamate + NADPH + H+ (R13148, EC 1.2.1.88). Catalysed by RHH-type transcriptional regulator, proline utilization regulon repressor / proline dehydrogenase / delta 1-pyrroline-5-carboxylate dehydrogenase: putA.

Polyamine biosynthesis, arginine => agmatine => putrescine => spermidine (module M00133, partly present)
1) L-Arginine => Agmatine. L-Arginine <=> Agmatine + CO2 (R00566, EC 4.1.1.19). Catalysed by arginine decarboxylase: speA (AMOL_1690).
2) Agmatine => Putrescine. Agmatine + H2O <=> Putrescine + Urea (R01157, EC 3.5.3.11). Catalysed by agmatinase: speB (AMOL_1118).
3) New starting compound: S-Adenosyl-L-methionine => S-Adenosylmethioninamine. Reaction R00178. No gene is listed for this step.
4) S-Adenosylmethioninamine + Putrescine => Spermidine. S-Adenosylmethioninamine + Putrescine <=> 5'-Methylthioadenosine + Spermidine (R01920, EC 2.5.1.16). Catalysed by spermidine synthase: speE (AMOL_0132).

Further reactions
- (S)-1-Pyrroline-5-carboxylate <=> L-Proline. L-Proline + NAD+ <=> (S)-1-Pyrroline-5-carboxylate + NADH + H+ (R01248, EC 1.5.1.2). Catalysed by pyrroline-5-carboxylate reductase: proC.
- Agmatine => N1-[(S)-3-amino-3-carboxypropyl]agmatine. N1-[(S)-3-amino-3-carboxypropyl]agmatine + NADP+ + H2O <=> Agmatine + L-Aspartate 4-semialdehyde + NADPH + H+ (R13291, EC 1.5.1.55). Catalysed by carboxyaminopropylagmatine dehydrogenase: AMOL_2105.
- N1-[(S)-3-amino-3-carboxypropyl]agmatine => N1-(3-Aminopropyl)agmatine. N1-[(S)-3-amino-3-carboxypropyl]agmatine <=> N1-(3-Aminopropyl)agmatine + CO2 (R13284, EC 4.1.1.127). Catalysed by carboxyaminopropylagmatine decarboxylase: nspC (AMOL_2103).
- L-Glutamate 5-semialdehyde => L-Glutamate. L-Glutamate 5-semialdehyde + NAD+ + H2O <=> L-Glutamate + NADH + H+ (R00245, EC 1.2.1.88). Catalysed by RHH-type transcriptional regulator, proline utilization regulon repressor / proline dehydrogenase / delta 1-pyrroline-5-carboxylate dehydrogenase: putA.
- (S)-1-Pyrroline-5-carboxylate => L-Glutamate. (S)-1-Pyrroline-5-carboxylate + NAD+ + 2 H2O <=> L-Glutamate + NADH + H+ (R00707, EC 1.2.1.88). Catalysed by RHH-type transcriptional regulator, proline utilization regulon repressor / proline dehydrogenase / delta 1-pyrroline-5-carboxylate dehydrogenase: putA.
- L-1-Pyrroline-3-hydroxy-5-carboxylate => Hydroxyproline. Hydroxyproline + NAD+ <=> L-1-Pyrroline-3-hydroxy-5-carboxylate + NADH + H+ (R03291, EC 1.5.1.2). Catalysed by pyrroline-5-carboxylate reductase: proC.
- L-1-Pyrroline-3-hydroxy-5-carboxylate => Hydroxyproline. Hydroxyproline + NADP+ <=> L-1-Pyrroline-3-hydroxy-5-carboxylate + NADPH + H+ (R03293, EC 1.5.1.2). Catalysed by pyrroline-5-carboxylate reductase: proC.
- L-4-Hydroxyglutamate semialdehyde => L-erythro-4-Hydroxyglutamate. L-erythro-4-Hydroxyglutamate + NADH + H+ <=> L-4-Hydroxyglutamate semialdehyde + NAD+ + H2O (R05051, EC 1.2.1.88). Catalysed by RHH-type transcriptional regulator, proline utilization regulon repressor / proline dehydrogenase / delta 1-pyrroline-5-carboxylate dehydrogenase: putA.
- L-erythro-4-Hydroxyglutamate => (4R)-4-Hydroxy-2-oxoglutarate. L-erythro-4-Hydroxyglutamate + 2-Oxoglutarate <=> (4R)-4-Hydroxy-2-oxoglutarate + L-Glutamate (R05052, EC 2.6.1.1). Catalysed by aspartate aminotransferase: aspB (AMOL_1777).
- L-1-Pyrroline-3-hydroxy-5-carboxylate => L-erythro-4-Hydroxyglutamate. L-1-Pyrroline-3-hydroxy-5-carboxylate + NAD+ + 2 H2O <=> L-erythro-4-Hydroxyglutamate + NADH + H+ (R04444, EC 1.2.1.88). Catalysed by RHH-type transcriptional regulator, proline utilization regulon repressor / proline dehydrogenase / delta 1-pyrroline-5-carboxylate dehydrogenase: putA.
- L-1-Pyrroline-3-hydroxy-5-carboxylate => L-erythro-4-Hydroxyglutamate. L-1-Pyrroline-3-hydroxy-5-carboxylate + NADP+ + 2 H2O <=> L-erythro-4-Hydroxyglutamate + NADPH + H+ (R04445, EC 1.2.1.88). Catalysed by RHH-type transcriptional regulator, proline utilization regulon repressor / proline dehydrogenase / delta 1-pyrroline-5-carboxylate dehydrogenase: putA.

Modules complete in this genome
- Proline biosynthesis, glutamate => proline (M00015)
- Proline degradation, proline => glutamate (M00970)
